Organism: Geotalea uraniireducens Rf4. Proteins placed by automatic annotation (unreviewed entries).

Other members. Genes: Gura_1388 (A5G9Z8)

Pathway: ubiquinone biosynthesis (cofactor biosynthesis) in Geotalea uraniireducens Rf4.
